Organism: Algorimicrobium algoritergicola. Proteins placed by automatic annotation (unreviewed entries).

Sub-pathway: pyridoxine 5'-phosphate from D-erythrose 4-phosphate
Step 3 of 5: phosphoserine transaminase (EC 2.6.1.52). Genes: serC (ES675_08490, A0A5D0QWW2)
  O-phospho-L-serine + 2-oxoglutarate = 3-phosphooxypyruvate + L-glutamate [RHEA:14329]
  4-(phosphooxy)-L-threonine + 2-oxoglutarate = (R)-3-hydroxy-2-oxo-4-phosphooxybutanoate + L-glutamate [RHEA:16573]
Step 5 of 5: pyridoxine 5'-phosphate synthase (EC 2.6.99.2). Genes: pdxJ (ES675_05290, A0A5D0R227)
  3-amino-2-oxopropyl phosphate + 1-deoxy-D-xylulose 5-phosphate = pyridoxine 5'-phosphate + phosphate + 2 H2O + H(+) [RHEA:15265]

Pathway: pyridoxine 5'-phosphate biosynthesis (cofactor biosynthesis) in Algorimicrobium algoritergicola.
